FAD biosynthesis in Streptococcus mutans UA159

Class: Cofactor biosynthesis. Proteins placed by automatic annotation (unreviewed entries).

Sub-pathway: FAD from FMN
Step 1 of 1: FAD synthase (EC 2.7.7.2); riboflavin kinase (EC 2.7.1.26). Genes: SMU_1143c (Q8DU16)
  FMN + ATP + H(+) = FAD + diphosphate [RHEA:17237]
  riboflavin + ATP = FMN + ADP + H(+) [RHEA:14357]
